Organism: Tropilaelaps mercedesae. Proteins placed by automatic annotation (unreviewed entries).

Member: tRNA (guanine(46)-N(7))-methyltransferase (EC 2.1.1.33). Genes: BIW11_07106 (A0A1V9XVP8)
  guanosine(46) in tRNA + S-adenosyl-L-methionine = N(7)-methylguanosine(46) in tRNA + S-adenosyl-L-homocysteine [RHEA:42708]

Pathway: N(7)-methylguanine-tRNA biosynthesis (trna modification) in Tropilaelaps mercedesae.
